MapMan bin: RNA processing > mRNA silencing > miRNA pathway > miRNA nuclear export factor (HASTY)
Species: Erigeron canadensis
Database: MapMan bin assignment (PLAZA 5.0)
Identifier: 16.9.2.5
Parent bin: RNA processing > mRNA silencing > miRNA pathway

Genes assigned to this bin (1):
- ECA238G0831
